One subsystem of Chlorella Ohadii GEM (fayazsoleymani/c_ohadii_GEM), a genome-scale metabolic model of Chlorella ohadii: 3 reactions and 7 genes.

- D-glucopyranose-6-phosphate -> alpha-D-glucopyranose 1-phosphate in the cytoplasm. phosphoglucomutase;alpha-phosphoglucomutase (EC 5.4.2.2), encoded by KAI7841900.1 and KAI7844144.1.
- alpha-D-glucopyranose 1-phosphate + H+ + ATP -> diphosphate + ADP-alpha-D-glucose in the cytoplasm. glucose 1-phosphate adenylyltransferase;ADP-glucose pyrophosphorylase;glucose-1-phosphate adenylyltransferase_cytoplasm (EC 2.7.7.27), encoded by KAI7839496.1 and KAI7842730.1 and KAI7843515.1.
- D-glucopyranose-6-phosphate -> 6-O-phosphonato-beta-D-fructofuranose in the cytoplasm. glucose-6-phosphate isomerase;phosphoglucose isomerase;phosphohexose isomerase;glucose 6-phosphate isomerase;Glucose-6-phosphate isomerase (EC 5.3.1.9), encoded by KAI7835527.1 and KAI7837397.1. Closed in the default model.

Subsystem: starch biosynthesis